Biosynthesis of ansamycins in Rhodococcus opacus (strain B4)
Subsystem of Path2Models BMID000000141993, a genome-scale metabolic model of Rhodococcus opacus (strain B4). It holds 1 reaction and 3 genes.
The model assigns no subsystems; reactions are grouped by the KEGG pathway of their KEGG reaction, so a group may be only a fragment of its pathway. Arrows are two-way because the pipeline did not curate directions.

reaction | equation | compartment | EC | gene rule | PMID
sedoheptulose-7-phosphate:D-glyceraldehyde-3-phosphate glycolaldehydetransferase | sedoheptulose 7-phosphate(2-) + 1-deoxy-1-imino-D-erythrose 4-phosphate <=> 3-amino-3-deoxy-D-fructose 6-phosphate + D-ribose 5-phosphate | intracellular | 2.2.1.-, 2.2.1.1 | ROP_37130 or ROP_37140 or ROP_69670 | -